Purine and Pyrimidine Biosynthesis in Tessaracoccus lapidicaptus IPBSL 7
Subsystem of EMBL GEMs Tessaracoccus lapidicaptus IPBSL 7, a genome-scale metabolic model of Tessaracoccus lapidicaptus IPBSL 7. It holds 21 reactions and 23 genes.
The model file names no subsystems; reactions are grouped by the subsystem or pathway that their identifiers have in BiGG, VMH, KEGG or MetaCyc, so a group may be only a fragment of its pathway.

reaction | equation | compartment | EC | gene rule | PMID
ADSS: Adenylosuccinate synthase | L-Aspartate + GTP + IMP → N6-(1,2-Dicarboxyethyl)-AMP + GDP + 2 H+ + Phosphate | cytosol | 6.3.4.4 | WP_068752713.1 | -
ADSL1r: Adenylsuccinate lyase | N6-(1,2-Dicarboxyethyl)-AMP ⇌ AMP + Fumarate | cytosol | 4.3.2.2 | WP_068752706.1 | -
ADSL2r: Adenylosuccinate lyase | (S)-2-[5-Amino-1-(5-phospho-D-ribosyl)imidazole-4-carboxamido]succinate ⇌ 5-Amino-1-(5-Phospho-D-ribosyl)imidazole-4-carboxamide + Fumarate | cytosol | 4.3.2.2 | WP_068752706.1 | -
AICART: Phosphoribosylaminoimidazolecarboxamide formyltransferase | 10-Formyltetrahydrofolate + 5-Amino-1-(5-Phospho-D-ribosyl)imidazole-4-carboxamide ⇌ 5-Formamido-1-(5-phospho-D-ribosyl)imidazole-4-carboxamide + 5,6,7,8-Tetrahydrofolate | cytosol | 2.1.2.3 | WP_068750791.1 | -
IMPC: IMP cyclohydrolase | H2O + IMP ⇌ 5-Formamido-1-(5-phospho-D-ribosyl)imidazole-4-carboxamide | cytosol | 3.5.4.10 | WP_068750791.1 | -
GARFT: Phosphoribosylglycinamide formyltransferase | 10-Formyltetrahydrofolate + N1-(5-Phospho-D-ribosyl)glycinamide ⇌ N2-Formyl-N1-(5-phospho-D-ribosyl)glycinamide + H+ + 5,6,7,8-Tetrahydrofolate | cytosol | 2.1.2.2 | WP_068750789.1 | -
PRFGS: Phosphoribosylformylglycinamidine synthase | ATP + N2-Formyl-N1-(5-phospho-D-ribosyl)glycinamide + L-Glutamine + H2O → ADP + 2-(Formamido)-N1-(5-phospho-D-ribosyl)acetamidine + L-Glutamate + H+ + Phosphate | cytosol | 6.3.5.3 | WP_068752687.1 and WP_068752690.1 | -
PRAIS: Phosphoribosylaminoimidazole synthase | ATP + 2-(Formamido)-N1-(5-phospho-D-ribosyl)acetamidine → ADP + 5-amino-1-(5-phospho-D-ribosyl)imidazole + 2 H+ + Phosphate | cytosol | 6.3.3.1 | WP_068752658.1 | -
ASPCT: Aspartate carbamoyltransferase | L-Aspartate + Carbamoyl phosphate → N-Carbamoyl-L-aspartate + H+ + Phosphate | cytosol | 2.1.3.2 | WP_068750990.1 | -
DHORTS: Dihydroorotase | (S)-Dihydroorotate + H2O ⇌ N-Carbamoyl-L-aspartate + H+ | cytosol | 3.5.2.3 | WP_068750988.1 | -
CTPS2: CTP synthase (glutamine) | ATP + L-Glutamine + H2O + UTP → ADP + CTP + L-Glutamate + 2 H+ + Phosphate | cytosol | 6.3.4.2 | WP_068750296.1 | -
DHORD2: Dihydoorotic acid dehydrogenase (quinone8) | (S)-Dihydroorotate + Ubiquinone-8 → Orotate + Ubiquinol-8 | cytosol | - | WP_078919566.1 | -
ORPT: Orotate phosphoribosyltransferase | Orotidine 5'-phosphate + Diphosphate ⇌ Orotate + 5-Phospho-alpha-D-ribose 1-diphosphate | cytosol | 2.4.2.10 | WP_068751591.1 | -
GLUPRT: Glutamine phosphoribosyldiphosphate amidotransferase | L-Glutamine + H2O + 5-Phospho-alpha-D-ribose 1-diphosphate → L-Glutamate + Diphosphate + 5-Phospho-beta-D-ribosylamine | cytosol | 2.4.2.14 | WP_068751485.1 or WP_068752659.1 | -
PRAGSr: Phosphoribosylglycinamide synthase | ATP + Glycine + 5-Phospho-beta-D-ribosylamine ⇌ ADP + N1-(5-Phospho-D-ribosyl)glycinamide + H+ + Phosphate | cytosol | 6.3.4.13 | WP_068752712.1 | -
DHORD5: Dihydroorotic acid (menaquinone-8) | (S)-Dihydroorotate + Menaquinone 8 → Menaquinol 8 + Orotate | cytosol | - | WP_078919566.1 | -
DHORDi: Dihydoorotic acid dehydrogenase  irreversible | (S)-Dihydroorotate + O2 → Hydrogen peroxide + Orotate | cytosol | 1.3.99.11 | WP_078919566.1 | -
IMPD: IMP dehydrogenase | H2O + IMP + NAD+ → H+ + NADH + Xanthosine 5'-phosphate | cytosol | 1.1.1.205 | WP_068750751.1 or WP_078919763.1 or (WP_068749388.1 and WP_068750751.1 and WP_078920410.1) | -
GMPS2: GMP synthase | ATP + L-Glutamine + H2O + Xanthosine 5'-phosphate → AMP + L-Glutamate + GMP + 2 H+ + Diphosphate | cytosol | 6.3.5.2 | WP_068750761.1 or WP_068751223.1 | -
OMPDC: Orotidine-5'-phosphate decarboxylase | H+ + Orotidine 5'-phosphate → CO2 + UMP | cytosol | 4.1.1.23 | WP_068751378.1 | -
PRASCSi: Phosphoribosylaminoimidazolesuccinocarboxamide synthase | 5-amino-1-(5-phospho-D-ribosyl)imidazole-4-carboxylate + L-Aspartate + ATP → (S)-2-[5-Amino-1-(5-phospho-D-ribosyl)imidazole-4-carboxamido]succinate + ADP + H+ + Phosphate | cytosol | 6.3.2.6 | WP_068752697.1 | -

Genes: WP_068752706.1, WP_068752713.1, WP_068750791.1, WP_068750990.1, WP_068750296.1, WP_078919566.1, WP_068750988.1, WP_068750789.1, WP_068751485.1, WP_068752659.1, WP_068750761.1, WP_068751223.1, WP_068750751.1, WP_078919763.1, WP_068749388.1, WP_078920410.1, WP_068751378.1, WP_068751591.1, WP_068752712.1, WP_068752658.1, WP_068752697.1, WP_068752687.1, WP_068752690.1